MapMan bin: RNA processing > organelle machinery > pre-mRNA splicing > plastidial RNA splicing > group-II intron splicing > splicing factor (mTERF4)
Species: Lotus japonicus
Database: MapMan bin assignment (PLAZA 5.0)
Identifier: 16.11.4.1.1.6
Parent bin: RNA processing > organelle machinery > pre-mRNA splicing > plastidial RNA splicing > group-II intron splicing

Genes assigned to this bin (1):
- LjContig00155g0015255
